Glycogen biosynthesis in Boudabousia liubingyangii

Class: Glycan biosynthesis. Proteins placed by automatic annotation (unreviewed entries).

Member: glucose-1-phosphate adenylyltransferase (EC 2.7.7.27). Genes: glgC (BSR29_04045, A0A1Q5PN93)
  alpha-D-glucose 1-phosphate + ATP + H(+) = ADP-alpha-D-glucose + diphosphate [RHEA:12120]
Other members. Genes: glgB (BSR29_06325, A0A1Q5PKS3)
